Pathway: Vancomycin resistance - Paenibacillus sonchi
KEGG pathway pson01502
Organism: Paenibacillus sonchi (Prokaryotes > Bacteria > Bacilli > Paenibacillus)
Projected from a reference pathway through KEGG orthologs, so not all of it need apply to this organism.
Class: Human Diseases > Drug resistance: antimicrobial

Vancomycin (VCM) is a glycopeptide antibiotic agent that inhibits the synthesis of peptidolgycan in the production of bacterial cell walls. It is active in most Gram-positive bacteria and acts by binding to the D-Ala-D-Ala C-terminus of pentapeptide, thus blocking the addition of subunits to the peptidoglycan backbone. The resistance to VCM was first described among enterococci in the late 1980s in Europe. Subsequently, vancomycin-resistant enteococci (VRE) have been observed in many countries. The genes encoding resistance are carried on plasmids that can tranfer themselves from cell to cell and on tranponsons that can jump from plamids to the chromosome. Up to now, at least six resistance operon types are characterized, namely VanA, VanB, VanC, VanD, VanE and VanG. The VanA and VanB operons are detected on plasmids or in the chromosome, whereas the rest are found in the chromosome. In addition, Streptomyces, which is non-pathogenic, non-glycopeptide-producing actinomycete, also shows high-level resistance to VCM. In Streptomyces, novel genes (vanK and vanJ) are characterized with no counterparts found in the resistance clusters of pathogenic bacteria. The expression of vancomycin resistance pathway is induced by the VanS-VanR two component system, and D-Ala-D-Lac or D-Ala-D-Ser dipsipeptides are formed in place of D-Ala-D-Ala dipeptide. Thus, VCM cannot bind to pentadepsipeptide[D-Lac] or pentadepsipeptide[D-Ser]. The D-Ala-D-Lac variation shows high levels of resistance to VCM, especially in VanA type, wheras the D-Ala-D-Ser variation shows low levels of resistance. The modified pepidoglycan can interact with cross-linking enzymes (PBPs), thus cell wall is successfully formed.

Interactions and regulation (reference wiring, genes placed by orthology)
  Key: -> activation, -| inhibition, => induced expression, =| repressed expression, --- binding, -+- dissociation, ..> indirect effect, -/- lost interaction, ... state change.
  Vancomycin is linked to vanR/JI735_32505 [vanSB] (relation type not given)
  vanR/JI735_32505 [vanSB] -> JI735_32510 [vanRB] (phosphorylation)
  JI735_32510 [vanRB] => vanX; vanH; vanA; JI735_06665 [vanY]/JI735_24515 [vanY]

Genes
  JI735_32505: HAMP domain-containing histidine kinase [K18345; EC 2.7.13.3]
  vanR (JI735_02180): VanR-ABDEGLN family response regulator transcription factor [K18350; EC 2.7.13.3]
  JI735_32510: response regulator transcription factor [K18344]
  vanX (JI735_32485): D-Ala-D-Ala dipeptidase VanX [K08641; EC 3.4.13.22]
  JI735_12120: D-alanine--D-alanine ligase [K01921; EC 6.3.2.4]
  alr (JI735_15000): alanine racemase [K01775; EC 5.1.1.1]
  vanH (JI735_32495): D-lactate dehydrogenase VanH [K18347; EC 1.1.1.-]
  vanA (JI735_32490): D-alanine--(R)-lactate ligase [K15739; EC 6.1.2.1]
  JI735_00700: phospho-N-acetylmuramoyl-pentapeptide-transferase [K01000; EC 2.7.8.13]
  JI735_06665: M15 family metallopeptidase [K07260; EC 3.4.17.14]
  JI735_24515: D-Ala-D-Ala carboxypeptidase VanY [K07260; EC 3.4.17.14]
  JI735_25610: VanW family protein [K18346]

Modules complete in this genome
  Vancomycin resistance, D-Ala-D-Lac type (M00651)
